A KEGG organism pathway
Organism: Clarias gariepinus (North African catfish) (Eukaryotes > Animals > Fishes > Siluriformes)
Projected from a reference pathway through KEGG orthologs, so not all of it need apply to this organism.

Interactions and regulation (reference wiring, genes placed by orthology):
  nfs1 activates mpst/128526277 [TST].
  mpst/128526277 [TST] activates mocs3.
  ctu1 activates ctu2.
  nfs1 activates mocs3.
  urm1 activates mocs3.
  128545647 [MOCS2B] binds mocs3 and mocs2.

Genes:
  mpst (128515990): thiosulfate/3-mercaptopyruvate sulfurtransferase [K01011; EC 2.8.1.1, 2.8.1.2]
  128526277: thiosulfate/3-mercaptopyruvate sulfurtransferase [K01011; EC 2.8.1.1, 2.8.1.2]
  128545647: molybdopterin synthase catalytic subunit [K03635; EC 2.8.1.12]
  nfs1 (128510994): cysteine desulfurase [K04487; EC 2.8.1.7]
  mocs3 (128535370): adenylyltransferase and sulfurtransferase [K11996; EC 2.7.7.80, 2.8.1.11]
  urm1 (128545382): ubiquitin related modifier 1 [K12161]
  ctu1 (128529845): cytoplasmic tRNA 2-thiolation protein 1 [K14168; EC 2.7.7.-]
  ctu2 (128519558): cytoplasmic tRNA 2-thiolation protein 2 [K14169]
  mocs2 (128545648): molybdopterin synthase sulfur carrier subunit [K21232]

Name of this pathway: Sulfur relay system - Clarias gariepinus (North African catfish)
KEGG pathway cgar04122
Class: Genetic Information Processing > Folding, sorting and degradation

Ubiquitin and ubiquitin-like proteins (Ubls) are signalling messengers that control many cellular functions, such as cell proliferation, apoptosis, and DNA repair. It is suggested that Ub-protein modification evolved from prokaryotic sulfurtransfer systems. Molybdenum cofactor (Moco) and thiamin are sulfur-containing cofactors whose biosynthesis includes a key sulfur transfer step that uses unique sulfur carrier proteins, MoaD and ThiS. Ubiquitin, MoaD, and ThiS are all structurally related proteins whose C-termini are activated through adenylation by homologous E1-like enzymes. s2T biosynthesis may share similar chemistry with Moco and thiamin synthesis. In Saccharomyces cerevisiae, Urm1 and Uba4 function as part of a ubl protein conjugation system, though they have sequence homology to bacterial sulfur-transfer enzymes and the ability to function in sulfur transfer.
